Protein biosynthesis > ribosome biogenesis > small ribosomal subunit (SSU) > SSU proteome > component RPS3a
Acer truncatum, MapMan bin assignment (PLAZA 5.0)

Identifier: 17.1.3.1.4
Parent bin: Protein biosynthesis > ribosome biogenesis > small ribosomal subunit (SSU) > SSU proteome

Genes assigned to this bin (3):
- Atru.chr2.782
- Atru.chr4.2385
- Atru.chr4.2408
